One subsystem of EMBL GEMs Streptomyces pristinaespiralis HCCB 10218, a genome-scale metabolic model of Streptomyces pristinaespiralis HCCB 10218: 4 reactions and 2 genes.
The model file names no subsystems; reactions are grouped by the subsystem or pathway that their identifiers have in BiGG, VMH, KEGG or MetaCyc, so a group may be only a fragment of its pathway.

reaction | equation | compartment | EC | gene rule | PMID
Galactose 1 phosphate uridylyltransferase | Alpha-D-Galactose 1-phosphate + H+ + UTP ⇌ Diphosphate + UDPgalactose | cytosol | 2.7.7.64 | - | -
Raffinose galactohydrolase | H2O + Raffinose → D-Galactose + Sucrose | cytosol | 3.2.1.22 | H3L99_RS32065 | -
Beta-glucuronidase (tryptophanyl) | H2O + Tryptophanyl-beta-D-glucuronide → D-Glucuronate + H+ + L-Tryptophan | cytosol | - | WP_053557677.1 | -
Glucuronosyltransferase (tryptophanyl) | L-Tryptophan + UDP-D-glucuronate ⇌ UDP + Tryptophanyl-beta-D-glucuronide | cytosol | - | - | -

Subsystem: Galactose metabolism